Organism: Asparagus officinalis
Source: MapMan bin assignment (PLAZA 5.0)

Genes assigned to this bin (2):
- evm.TU.AsparagusV1_02.1986.V1.1
- evm.TU.AsparagusV1_08.3074.V1.1

MapMan bin: Solute transport > channels > mechanosensitive ion channel (Piezo)
Identifier: 24.3.17
Parent bin: Solute transport > channels
